LOC103855420 targets (part 2 of 3)
Brassica rapa, PlantRegMap

Genes with the motif in their promoter, continued:
LOC103843815, LOC103843816, LOC103843819, LOC103843827, LOC103843828, LOC103843830, LOC103843832, LOC103843854, LOC103843890, LOC103843891, LOC103843914, LOC103843929, LOC103843955, LOC103843956, LOC103843958, LOC103843969, LOC103843972, LOC103843973, LOC103843974, LOC103844010, LOC103844014, LOC103844015, LOC103844019, LOC103844053, LOC103844062,
LOC103844063, LOC103844064, LOC103844070, LOC103844080, LOC103844091, LOC103844092, LOC103844101, LOC103844103, LOC103844138, LOC103844149, LOC103844161, LOC103844163, LOC103844178, LOC103844196, LOC103844198, LOC103844201, LOC103844233, LOC103844234, LOC103844240, LOC103844258, LOC103844259, LOC103844270, LOC103844310, LOC103844320, LOC103844321,
LOC103844323, LOC103844331, LOC103844332, LOC103844344, LOC103844353, LOC103844370, LOC103844373, LOC103844391, LOC103844400, LOC103844401, LOC103844412, LOC103844414, LOC103844426, LOC103844466, LOC103844513, LOC103844551, LOC103844558, LOC103844560, LOC103844572, LOC103844582, LOC103844595, LOC103844603, LOC103844604, LOC103844605, LOC103844610,
LOC103844636, LOC103844655, LOC103844672, LOC103844675, LOC103844699, LOC103844715, LOC103844725, LOC103844739, LOC103844749, LOC103844752, LOC103844756, LOC103844773, LOC103844774, LOC103844776, LOC103844789, LOC103844794, LOC103844801, LOC103844817, LOC103844828, LOC103844839, LOC103844845, LOC103844851, LOC103844868, LOC103844934, LOC103844941,
LOC103844958, LOC103844986, LOC103844997, LOC103845003, LOC103845028, LOC103845047, LOC103845071, LOC103845084, LOC103845095, LOC103845099, LOC103845100, LOC103845117, LOC103845143, LOC103845166, LOC103845181, LOC103845183, LOC103845185, LOC103845218, LOC103845221, LOC103845226, LOC103845233, LOC103845240, LOC103845242, LOC103845247, LOC103845248,
LOC103845249, LOC103845250, LOC103845252, LOC103845262, LOC103845265, LOC103845271, LOC103845275, LOC103845276, LOC103845278, LOC103845310, LOC103845327, LOC103845333, LOC103845335, LOC103845369, LOC103845380, LOC103845384, LOC103845414, LOC103845415, LOC103845416, LOC103845434, LOC103845449, LOC103845461, LOC103845474, LOC103845477, LOC103845480,
LOC103845519, LOC103845524, LOC103845554, LOC103845602, LOC103845603, LOC103845608, LOC103845615, LOC103845618, LOC103845619, LOC103845623, LOC103845672, LOC103845685, LOC103845700, LOC103845706, LOC103845707, LOC103845710, LOC103845712, LOC103845713, LOC103845715, LOC103845765, LOC103845772, LOC103845777, LOC103845788, LOC103845791, LOC103845804,
LOC103845805, LOC103845807, LOC103845822, LOC103845836, LOC103845855, LOC103845875, LOC103845888, LOC103845891, LOC103845892, LOC103845897, LOC103845916, LOC103845918, LOC103845930, LOC103845944, LOC103845968, LOC103845980, LOC103845981, LOC103845999, LOC103846005, LOC103846022, LOC103846034, LOC103846035, LOC103846056, LOC103846076, LOC103846080,
LOC103846085, LOC103846086, LOC103846098, LOC103846099, LOC103846109, LOC103846119, LOC103846141, LOC103846150, LOC103846159, LOC103846176, LOC103846190, LOC103846208, LOC103846211, LOC103846234, LOC103846258, LOC103846270, LOC103846275, LOC103846285, LOC103846289, LOC103846290, LOC103846293, LOC103846295, LOC103846299, LOC103846300, LOC103846309,
LOC103846342, LOC103846357, LOC103846367, LOC103846374, LOC103846377, LOC103846379, LOC103846383, LOC103846388, LOC103846389, LOC103846400, LOC103846403, LOC103846428, LOC103846430, LOC103846452, LOC103846463, LOC103846468, LOC103846476, LOC103846495, LOC103846498, LOC103846514, LOC103846516, LOC103846517, LOC103846520, LOC103846523, LOC103846524,
LOC103846528, LOC103846535, LOC103846569, LOC103846579, LOC103846584, LOC103846587, LOC103846600, LOC103846626, LOC103846641, LOC103846643, LOC103846661, LOC103846676, LOC103846694, LOC103846721, LOC103846729, LOC103846730, LOC103846739, LOC103846753, LOC103846757, LOC103846760, LOC103846783, LOC103846785, LOC103846802, LOC103846822, LOC103846843,
LOC103846844, LOC103846847, LOC103846859, LOC103846871, LOC103846873, LOC103846874, LOC103846898, LOC103846906, LOC103846909, LOC103846914, LOC103846943, LOC103846955, LOC103846960, LOC103846968, LOC103846972, LOC103846975, LOC103846977, LOC103846984, LOC103846996, LOC103846999, LOC103847001, LOC103847020, LOC103847055, LOC103847069, LOC103847073,
LOC103847083, LOC103847085, LOC103847086, LOC103847087, LOC103847088, LOC103847114, LOC103847119, LOC103847121, LOC103847123, LOC103847133, LOC103847137, LOC103847139, LOC103847151, LOC103847158, LOC103847168, LOC103847174, LOC103847175, LOC103847190, LOC103847201, LOC103847205, LOC103847210, LOC103847215, LOC103847225, LOC103847236, LOC103847250,
LOC103847252, LOC103847258, LOC103847264, LOC103847268, LOC103847272, LOC103847273, LOC103847286, LOC103847307, LOC103847317, LOC103847325, LOC103847330, LOC103847338, LOC103847347, LOC103847360, LOC103847362, LOC103847368, LOC103847379, LOC103847414, LOC103847417, LOC103847419, LOC103847420, LOC103847452, LOC103847465, LOC103847473, LOC103847475,
LOC103847483, LOC103847487, LOC103847508, LOC103847515, LOC103847524, LOC103847541, LOC103847552, LOC103847555, LOC103847558, LOC103847564, LOC103847575, LOC103847576, LOC103847578, LOC103847581, LOC103847583, LOC103847585, LOC103847586, LOC103847595, LOC103847598, LOC103847623, LOC103847659, LOC103847662, LOC103847670, LOC103847671, LOC103847690,
LOC103847716, LOC103847735, LOC103847761, LOC103847769, LOC103847808, LOC103847839, LOC103847841, LOC103847861, LOC103847911, LOC103847914, LOC103847922, LOC103847942, LOC103847962, LOC103847967, LOC103847968, LOC103847980, LOC103848014, LOC103848033, LOC103848046, LOC103848055, LOC103848069, LOC103848078, LOC103848094, LOC103848113, LOC103848142,
LOC103848166, LOC103848180, LOC103848188, LOC103848195, LOC103848201, LOC103848204, LOC103848208, LOC103848231, LOC103848234, LOC103848242, LOC103848245, LOC103848257, LOC103848271, LOC103848278, LOC103848285, LOC103848400, LOC103848404, LOC103848423, LOC103848425, LOC103848447, LOC103848455, LOC103848501, LOC103848504, LOC103848511, LOC103848514,
LOC103848523, LOC103848535, LOC103848544, LOC103848560, LOC103848569, LOC103848582, LOC103848589, LOC103848593, LOC103848598, LOC103848610, LOC103848615, LOC103848617, LOC103848634, LOC103848635, LOC103848671, LOC103848673, LOC103848686, LOC103848730, LOC103848731, LOC103848748, LOC103848773, LOC103848799, LOC103848802, LOC103848811, LOC103848816,
LOC103848827, LOC103848837, LOC103848841, LOC103848853, LOC103848862, LOC103848863, LOC103848870, LOC103848880, LOC103848884, LOC103848908, LOC103848914, LOC103848933, LOC103848947, LOC103848955, LOC103848993, LOC103849000, LOC103849040, LOC103849071, LOC103849118, LOC103849134, LOC103849153, LOC103849191, LOC103849197, LOC103849206, LOC103849220,
LOC103849225, LOC103849233, LOC103849243, LOC103849253, LOC103849254, LOC103849269, LOC103849282, LOC103849296, LOC103849327, LOC103849359, LOC103849397, LOC103849416, LOC103849417, LOC103849421, LOC103849454, LOC103849467, LOC103849481, LOC103849498, LOC103849509, LOC103849537, LOC103849596, LOC103849598, LOC103849612, LOC103849634, LOC103849639,
LOC103849640, LOC103849642, LOC103849653, LOC103849665, LOC103849673, LOC103849698, LOC103849728, LOC103849753, LOC103849768, LOC103849773, LOC103849775, LOC103849783, LOC103849809, LOC103849810, LOC103849823, LOC103849824, LOC103849829, LOC103849830, LOC103849859, LOC103849863, LOC103849901, LOC103849949, LOC103849952, LOC103849980, LOC103850000,
LOC103850040, LOC103850073, LOC103850074, LOC103850076, LOC103850077, LOC103850096, LOC103850098, LOC103850103, LOC103850105, LOC103850130, LOC103850153, LOC103850158, LOC103850178, LOC103850180, LOC103850185, LOC103850191, LOC103850226, LOC103850233, LOC103850236, LOC103850272, LOC103850285, LOC103850293, LOC103850296, LOC103850308, LOC103850318,
LOC103850356, LOC103850359, LOC103850361, LOC103850367, LOC103850377, LOC103850396, LOC103850402, LOC103850415, LOC103850429, LOC103850436, LOC103850466, LOC103850471, LOC103850498, LOC103850513, LOC103850519, LOC103850533, LOC103850542, LOC103850545, LOC103850560, LOC103850561, LOC103850572, LOC103850575, LOC103850584, LOC103850585, LOC103850586,
LOC103850610, LOC103850612, LOC103850613, LOC103850618, LOC103850620, LOC103850648, LOC103850653, LOC103850676, LOC103850679, LOC103850680, LOC103850681, LOC103850699, LOC103850700, LOC103850708, LOC103850721, LOC103850728, LOC103850729, LOC103850769, LOC103850773, LOC103850774, LOC103850779, LOC103850780, LOC103850782, LOC103850792, LOC103850793,
LOC103850804, LOC103850821, LOC103850836, LOC103850857, LOC103850870, LOC103850873, LOC103850909, LOC103850911, LOC103850913, LOC103850920, LOC103850925, LOC103850929, LOC103850934, LOC103850953, LOC103850956, LOC103850960, LOC103850961, LOC103850966, LOC103850981, LOC103851000, LOC103851006, LOC103851018, LOC103851023, LOC103851027, LOC103851028,
LOC103851038, LOC103851044, LOC103851069, LOC103851096, LOC103851114, LOC103851121, LOC103851137, LOC103851183, LOC103851184, LOC103851194, LOC103851196, LOC103851210, LOC103851214, LOC103851216, LOC103851228, LOC103851253, LOC103851258, LOC103851268, LOC103851269, LOC103851274, LOC103851301, LOC103851318, LOC103851319, LOC103851332, LOC103851333,
LOC103851346, LOC103851385, LOC103851414, LOC103851424, LOC103851427, LOC103851431, LOC103851432, LOC103851434, LOC103851450, LOC103851455, LOC103851458, LOC103851464, LOC103851512, LOC103851524, LOC103851526, LOC103851538, LOC103851540, LOC103851541, LOC103851547, LOC103851552, LOC103851573, LOC103851595, LOC103851606, LOC103851625, LOC103851636,
LOC103851649, LOC103851657, LOC103851691, LOC103851714, LOC103851720, LOC103851721, LOC103851724, LOC103851725, LOC103851737, LOC103851746, LOC103851752, LOC103851754, LOC103851765, LOC103851782, LOC103851783, LOC103851795, LOC103851798, LOC103851799, LOC103851800, LOC103851803, LOC103851811, LOC103851867, LOC103851874, LOC103851879, LOC103851882,
LOC103851889, LOC103851903, LOC103851924, LOC103851933, LOC103851934, LOC103851953, LOC103851991, LOC103852010, LOC103852014, LOC103852034, LOC103852039, LOC103852042, LOC103852049, LOC103852053, LOC103852060, LOC103852069, LOC103852111, LOC103852119, LOC103852153, LOC103852164, LOC103852165, LOC103852171, LOC103852176, LOC103852235, LOC103852275,
LOC103852278, LOC103852293, LOC103852360, LOC103852375, LOC103852376, LOC103852377, LOC103852399, LOC103852424, LOC103852471, LOC103852481, LOC103852492, LOC103852493, LOC103852523, LOC103852532, LOC103852542, LOC103852551, LOC103852552, LOC103852577, LOC103852584, LOC103852593, LOC103852608, LOC103852628, LOC103852638, LOC103852670, LOC103852672,
LOC103852684, LOC103852714, LOC103852725, LOC103852735, LOC103852743, LOC103852783, LOC103852792, LOC103852802, LOC103852845, LOC103852853, LOC103852869, LOC103852880, LOC103852919, LOC103852944, LOC103852968, LOC103853012, LOC103853027, LOC103853031, LOC103853068, LOC103853075, LOC103853083, LOC103853089, LOC103853137, LOC103853164, LOC103853166,
LOC103853172, LOC103853200, LOC103853203, LOC103853211, LOC103853213, LOC103853218, LOC103853221, LOC103853226, LOC103853229, LOC103853231, LOC103853232, LOC103853240, LOC103853257, LOC103853266, LOC103853276, LOC103853303, LOC103853307, LOC103853329, LOC103853336, LOC103853337, LOC103853345, LOC103853367, LOC103853371, LOC103853377, LOC103853382,
LOC103853387, LOC103853391, LOC103853393, LOC103853422, LOC103853457, LOC103853464, LOC103853469, LOC103853496, LOC103853504, LOC103853510, LOC103853515, LOC103853527, LOC103853543, LOC103853545, LOC103853551, LOC103853554, LOC103853559, LOC103853573, LOC103853578, LOC103853579, LOC103853586, LOC103853603, LOC103853641, LOC103853700, LOC103853737,
LOC103853752, LOC103853754, LOC103853757, LOC103853782, LOC103853789, LOC103853790, LOC103853817, LOC103853829, LOC103853831, LOC103853857, LOC103853859, LOC103853864, LOC103853865, LOC103853871, LOC103853903, LOC103853904, LOC103853946, LOC103853973, LOC103853975, LOC103853978, LOC103853987, LOC103853988, LOC103853990, LOC103853991, LOC103853997,
LOC103854015, LOC103854078, LOC103854111, LOC103854114, LOC103854137, LOC103854159, LOC103854160, LOC103854186, LOC103854213, LOC103854238, LOC103854239, LOC103854243, LOC103854266, LOC103854307, LOC103854308, LOC103854315, LOC103854317, LOC103854318, LOC103854323, LOC103854324, LOC103854339, LOC103854344, LOC103854347, LOC103854349, LOC103854356,
LOC103854362, LOC103854382, LOC103854383, LOC103854407, LOC103854423, LOC103854427, LOC103854435, LOC103854436, LOC103854442, LOC103854450, LOC103854459, LOC103854460, LOC103854463, LOC103854469, LOC103854470, LOC103854496, LOC103854501, LOC103854511, LOC103854514, LOC103854547, LOC103854554, LOC103854560, LOC103854570, LOC103854575, LOC103854579,
LOC103854582, LOC103854605, LOC103854618, LOC103854624, LOC103854633, LOC103854634, LOC103854645, LOC103854654, LOC103854661, LOC103854672, LOC103854694, LOC103854701, LOC103854703, LOC103854733, LOC103854771, LOC103854779, LOC103854781, LOC103854788, LOC103854795, LOC103854808, LOC103854820, LOC103854821, LOC103854850, LOC103854862, LOC103854863,
LOC103854898, LOC103854912, LOC103854914, LOC103854922, LOC103854940, LOC103854942, LOC103854967, LOC103854980, LOC103854982, LOC103854992, LOC103854993, LOC103855011, LOC103855039, LOC103855058, LOC103855059, LOC103855068, LOC103855079, LOC103855085, LOC103855090, LOC103855102, LOC103855111, LOC103855115, LOC103855120, LOC103855131, LOC103855135,
LOC103855136, LOC103855172, LOC103855183, LOC103855195, LOC103855214, LOC103855215, LOC103855250, LOC103855251, LOC103855258, LOC103855260, LOC103855268, LOC103855275, LOC103855278, LOC103855285, LOC103855296, LOC103855297, LOC103855317, LOC103855322, LOC103855327, LOC103855358, LOC103855375, LOC103855393, LOC103855399, LOC103855405, LOC103855407,
LOC103855408, LOC103855416, LOC103855425, LOC103855441, LOC103855445, LOC103855447, LOC103855450, LOC103855455, LOC103855458, LOC103855478, LOC103855498, LOC103855502, LOC103855512, LOC103855518, LOC103855520, LOC103855522, LOC103855542, LOC103855544, LOC103855570, LOC103855586, LOC103855595, LOC103855607, LOC103855617, LOC103855618, LOC103855620,
LOC103855636, LOC103855637, LOC103855638, LOC103855651, LOC103855656, LOC103855666, LOC103855684, LOC103855686, LOC103855701, LOC103855707, LOC103855715, LOC103855721, LOC103855730, LOC103855752, LOC103855765, LOC103855785, LOC103855789, LOC103855793, LOC103855801, LOC103855811, LOC103855817, LOC103855818, LOC103855835, LOC103855845, LOC103855856,
LOC103855860, LOC103855867, LOC103855877, LOC103855880, LOC103855882, LOC103855893, LOC103855899, LOC103855900, LOC103855911, LOC103855922, LOC103855929, LOC103855936, LOC103855940, LOC103855942, LOC103855944, LOC103855964, LOC103855984, LOC103855991, LOC103856008, LOC103856010, LOC103856020, LOC103856048, LOC103856053, LOC103856054, LOC103856055,
LOC103856080, LOC103856098, LOC103856111, LOC103856112, LOC103856126, LOC103856142, LOC103856164, LOC103856166, LOC103856168, LOC103856181, LOC103856187, LOC103856199, LOC103856224, LOC103856225, LOC103856249, LOC103856264, LOC103856268, LOC103856291, LOC103856302, LOC103856312, LOC103856343, LOC103856346, LOC103856361, LOC103856362, LOC103856377,
LOC103856378, LOC103856395, LOC103856405, LOC103856430, LOC103856431, LOC103856434, LOC103856456, LOC103856461, LOC103856493, LOC103856511, LOC103856528, LOC103856545, LOC103856557, LOC103856565, LOC103856576, LOC103856579, LOC103856586, LOC103856588, LOC103856593, LOC103856689, LOC103856694, LOC103856695, LOC103856715, LOC103856717, LOC103856750,
LOC103856752, LOC103856753, LOC103856761, LOC103856782, LOC103856800, LOC103856801, LOC103856814, LOC103856830, LOC103856834, LOC103856835, LOC103856868, LOC103856869, LOC103856889, LOC103856897, LOC103856901, LOC103856902, LOC103856906, LOC103856952, LOC103856985, LOC103857026, LOC103857066, LOC103857072, LOC103857077, LOC103857079, LOC103857084,
LOC103857128, LOC103857134, LOC103857146, LOC103857179, LOC103857182, LOC103857198, LOC103857201, LOC103857221, LOC103857222, LOC103857241, LOC103857242, LOC103857243, LOC103857265, LOC103857279, LOC103857317, LOC103857342, LOC103857361, LOC103857373, LOC103857383, LOC103857389, LOC103857393, LOC103857402, LOC103857404, LOC103857406, LOC103857476,
LOC103857483, LOC103857484, LOC103857487, LOC103857489, LOC103857506, LOC103857520, LOC103857524, LOC103857554, LOC103857555, LOC103857595, LOC103857597, LOC103857606, LOC103857607, LOC103857611, LOC103857624, LOC103857659, LOC103857670, LOC103857681, LOC103857685, LOC103857686, LOC103857695, LOC103857698, LOC103857702, LOC103857739, LOC103857745,
LOC103857754, LOC103857775, LOC103857915, LOC103857938, LOC103858048, LOC103858052, LOC103858084, LOC103858106, LOC103858107, LOC103858108, LOC103858112, LOC103858114, LOC103858120, LOC103858123, LOC103858136, LOC103858142, LOC103858145, LOC103858189, LOC103858203, LOC103858224, LOC103858241, LOC103858246, LOC103858256, LOC103858290, LOC103858294,
LOC103858307, LOC103858331, LOC103858341, LOC103858369, LOC103858379, LOC103858385, LOC103858392, LOC103858407, LOC103858415, LOC103858432, LOC103858446, LOC103858470, LOC103858480, LOC103858512, LOC103858522, LOC103858534, LOC103858550, LOC103858562, LOC103858577, LOC103858580, LOC103858583, LOC103858600, LOC103858643, LOC103858650, LOC103858675,
LOC103858682, LOC103858689, LOC103858691, LOC103858739, LOC103858746, LOC103858779, LOC103858799, LOC103858800, LOC103858823, LOC103858832, LOC103858836, LOC103858840, LOC103858861, LOC103858863, LOC103858867, LOC103858885, LOC103858887, LOC103858889, LOC103858892, LOC103858908, LOC103858915, LOC103858926, LOC103858947, LOC103858979, LOC103858995,
LOC103858996, LOC103859028, LOC103859040, LOC103859044, LOC103859047, LOC103859052, LOC103859055, LOC103859057, LOC103859060, LOC103859084, LOC103859086, LOC103859100, LOC103859104, LOC103859109, LOC103859125, LOC103859128, LOC103859132, LOC103859143, LOC103859161, LOC103859166, LOC103859167, LOC103859195, LOC103859197, LOC103859198, LOC103859205,
LOC103859235, LOC103859236, LOC103859239, LOC103859260, LOC103859267, LOC103859268, LOC103859270, LOC103859277, LOC103859287, LOC103859288, LOC103859290, LOC103859293, LOC103859294, LOC103859302, LOC103859307, LOC103859308, LOC103859319, LOC103859320, LOC103859322, LOC103859323, LOC103859327, LOC103859328, LOC103859331, LOC103859358, LOC103859388,
LOC103859404, LOC103859410, LOC103859411, LOC103859413, LOC103859414, LOC103859417, LOC103859418, LOC103859542, LOC103859543, LOC103859547, LOC103859554, LOC103859570, LOC103859578, LOC103859582, LOC103859589, LOC103859609, LOC103859616, LOC103859633, LOC103859651, LOC103859682, LOC103859687, LOC103859688, LOC103859721, LOC103859725, LOC103859748,
LOC103859752, LOC103859754, LOC103859759, LOC103859761, LOC103859765, LOC103859770, LOC103859787, LOC103859800, LOC103859808, LOC103859812, LOC103859819, LOC103859825, LOC103859830, LOC103859835, LOC103859846, LOC103859864, LOC103859886, LOC103859887, LOC103859890, LOC103859895, LOC103859954, LOC103860007, LOC103860014, LOC103860037, LOC103860041,
LOC103860065, LOC103860076, LOC103860081, LOC103860084, LOC103860112, LOC103860126, LOC103860133, LOC103860141, LOC103860142, LOC103860151, LOC103860154, LOC103860157, LOC103860158, LOC103860172, LOC103860174, LOC103860178, LOC103860182, LOC103860222, LOC103860247, LOC103860255, LOC103860256, LOC103860268, LOC103860286, LOC103860301, LOC103860306
